Phytoene biosynthesis in Leifsonia xyli subsp. cynodontis DSM 46306

Class: Carotenoid biosynthesis. Proteins placed by automatic annotation (unreviewed entries).

Other members. Genes: O159_17350 (U3PAC4)
